Pathway: Vancomycin resistance - Mycobacterium xenopi
KEGG pathway mxe01502
Organism: Mycobacterium xenopi (Prokaryotes > Bacteria > Actinomycetota > Mycobacterium)
The steps and any description are KEGG's general ones. This genome's genes are matched to them by orthology.
Class: Human Diseases > Drug resistance: antimicrobial

Genes:
- lpqR (MYXE_09730): D-alanyl-D-alanine dipeptidase [K08641; EC 3.4.13.22]
- ddl (MYXE_33770): D-alanine--D-alanine ligase [K01921; EC 6.3.2.4]
- alr (MYXE_38700): alanine racemase [K01775; EC 5.1.1.1]
- murF (MYXE_21970): UDP-N-acetylmuramoyl-tripeptide--D-alanyl-D-alanine ligase [K01929; EC 6.3.2.10]
- mraY (MYXE_21980): phospho-N-acetylmuramoyl-pentapeptide-transferase [K01000; EC 2.7.8.13]
- murG (MYXE_22010): UDP-N-acetylglucosamine--N-acetylmuramyl-(pentapeptide) pyrophosphoryl-undecaprenol N-acetylglucosamine transferase [K02563; EC 2.4.1.227]
